Pathway: IgSF CAM signaling - Oryctolagus cuniculus (rabbit)
KEGG pathway ocu04517
Organism: Oryctolagus cuniculus (rabbit) (Eukaryotes > Animals > Mammals > Lagomorpha)
Genes are placed on KEGG's reference pathway by orthology. The organism may not use every step.

Interactions and regulation (reference wiring, genes placed by orthology)
Key: -> activation, -| inhibition, => induced expression, =| repressed expression, --- binding, -+- dissociation, ..> indirect effect, -/- lost interaction, ... state change.
NRCAM --- NRCAM
NRCAM -> the complex of NRP2 + PLXNA3 group (PLXNA3, PLXNA2, PLXNA4, PLXNA1); ANK2/ANK3; EZR; KCNQ2/KCNQ3
ANK2/ANK3 --- SPTBN1 group (SPTBN1, SPTBN5, SPTBN4, SPTAN1, SPTBN2)
EZR --- ACTB/100008822 [ACTB_G1]/100341037 [ACTB_G1]
F11R --- F11R
F11R -> AFDN; RAPGEF6/RAPGEF2; the complex of PARD3 + PARD6G/PARD6A/PARD6B + PRKCI; TJP1/TJP2
RAPGEF6/RAPGEF2 -> RAP1A/RAP1B
AFDN -> RAP1A/RAP1B
NFASC --- NRCAM
CNTN1/CNTN2 --- NRCAM
GLDN --- NRCAM
NTN1 --- DCC
DCC -> PTK2; NCK1; PAK1; PLCG1/PLCG2
PTK2 -> FYN/SRC
FYN/SRC -> RHOA group (RHOA, 100343368 [RHOA], 100343680 [RHOA], 100346856 [RHOA], 100348967 [RHOA], 100356250 [RHOA], 127489660 [RHOA])
PLCG1/PLCG2 -> D-myo-Inositol 1,4,5-trisphosphate
PAK1 -> CDC42/100344482 [CDC42]; RAC1
NCK1 -> CDC42/100344482 [CDC42]; RAC1
NTN1 --- the complex of UNC5B group (UNC5B, UNC5D, UNC5A, UNC5C) + DCC
the complex of UNC5B group + DCC -> PTPN11
SRC -> the complex of UNC5B group + DCC (phosphorylation)
PTK2 -> the complex of UNC5B group + DCC (phosphorylation)
ITGA5/ITGB3 --- F11R
ITGAL/ITGB2 --- F11R
JAM2/JAM3 --- JAM2
JAM2 -> the complex of PARD3 + PARD6G/PARD6A/PARD6B + PRKCI; TJP1/TJP2
ITGA4/ITGB1 --- JAM2
JAM2/JAM3 --- JAM3
JAM3 -> the complex of PARD3 + PARD6G/PARD6A/PARD6B + PRKCI; TJP1/TJP2
CXADR --- JAM3
ITGAM/ITGB2 --- JAM3
L1CAM --- L1CAM
L1CAM -> KDR; FGFR1; the complex of NRP1 + PLXNA3 group; ANK2/ANK3; EZR; MAP2
MAP2 --- TUBA1B group (TUBA1B, TUBA1A, TUBA3E, TUBAL3, TUBA4A, TUBA8, TUBB3, TUBB1, TUBB4A, TUBB2A, TUBB2B, TUBB6, TUBB, TUBB4B, 100340939 [TUBA], 100346652 [TUBA], 100348075 [TUBA], 100350027 [TUBA], 100350046 [TUBA], 100350967 [TUBA], 100357567 [TUBA])
CNTN1/CNTN2 --- L1CAM
GLDN --- NFASC
NFASC -> ANK2/ANK3; EZR; SCN8A
SLIT1/SLIT2 --- ROBO1/ROBO2
ROBO1/ROBO2 -> SRGAP2 group (SRGAP2, SRGAP1, SRGAP3, 103345512 [SRGAP]); ABL1
ROBO1/ROBO2 -| AKT2/AKT3/AKT1
ABL1 -| CTNNB1 (phosphorylation)
CTNNB1 --- CDH2
SRGAP2 group -| CDC42/100344482 [CDC42]; RHOA group
AKT2/AKT3/AKT1 -| GSK3B (phosphorylation)
GSK3B -| CTNNB1 (phosphorylation)
ROBO3 -> ROBO1/ROBO2
ITGB2/100351616 [ITGAX] --- JAM3
ITGA5/ITGB3 --- JAM3
IGSF5 --- IGSF5
IGSF5 -> MAGI1
JAML/JAM3 --- CXADR
CXADR -> TJP1; MPDZ; MAGI1; RAPGEF6
MAGI1 -> RAP1A/RAP1B
RAPGEF6 -> RAP1A/RAP1B
CXADR --- CXADR
NRCAM --- NFASC
the complex of CNTNAP1 + CNTN1 --- NFASC
SLIT2 --- ROBO2
ROBO2 -| NCK1
ROBO2 -> SRGAP2 group
SRGAP2 group -| the complex of MYH9/MYH10/MYH11 + MYL9 group (MYL9, MYL6, MYL6B, 100345591 [MYL12], 100346112 [MYL12], 100355039 [MYL6], 103348296 [MYL6], 108176653 [MYL6])
NCK1 -> the complex of WASL + PAK4 group (PAK4, PAK6, PAK1, PAK2, PAK3, PAK5)
the complex of WASL + PAK4 group -> ACTB/100008822 [ACTB_G1]/100341037 [ACTB_G1]
NPHS1 -> NCK1
ESAM --- ESAM
ESAM -> MAGI1
CLMP --- CLMP
CLMP -> TJP1
JAML --- JAML
CXADR --- JAML
CNTN1 --- CNTN1
CNTN1 -> EPB41L3/EPB41L2/EPB41L1; FYN
EPB41L3/EPB41L2/EPB41L1 --- SPTAN1/SPTBN2
NFASC --- CNTN1
L1CAM --- CNTN1
NRCAM --- CNTN1
PTPRZ1 --- CNTN1
CNTN2 --- CNTN2
CNTN2 -> EPB41L3/EPB41L2/EPB41L1; KCNA1 group (KCNA1, KCNA2, KCNA4, KCNA6); LYN
CNTNAP1 -> CNTN1
SLIT2 --- the complex of ROBO1 + ROBO4
the complex of ROBO1 + ROBO4 -> UNC5B group; CDC42/100344482 [CDC42]; PXN; GIT1
UNC5B group -| KDR
GIT1 -| ARF6
ARF6 -> RAC1
PXN -| ARF6
SLIT3 --- the complex of ROBO1 + ROBO4
ITGA4/ITGB1 --- JAML
PTPRD/PTPRF --- PTPRD/PTPRF
PTPRD/PTPRF -> PPFIA2 group (PPFIA2, PPFIA1, PPFIA4, PPFIA3); the complex of CASKIN2 group (CASKIN2, CASKIN1, 100345900 [CASKIN], 127488859 [CASKIN]) + CASK; TRIO
PPFIA2 group -> ERC1; RIMS1; GIT1; GRIP1/GRIP2
TRIO -> RHOA group; RAC1
LRFN5/LRFN4 --- PTPRD/PTPRF
LRRC4C --- PTPRF
NCAM1/NCAM2 --- CNTN2
L1CAM --- CNTN2
NRCAM --- CNTN2
APP --- CNTN2
PTPRZ1 --- CNTN2
CNTNAP2 -> CNTN2
NPHS1 --- NPHS1; KIRREL3/KIRREL1
KIRREL3/KIRREL1 -> CD2AP; TJP1; NCK1/NCK2; the complex of PARD3 + PARD6G/PARD6A/PARD6B + PRKCI; CASK
NCK1/NCK2 -> WASL (indirect effect)
WASL -> ARPC5L group (ARPC5L, ARPC5, ARPC4, ARPC3, ARPC1B, ARPC1A, ACTR3, ACTR3B, ACTR2, ARPC2, 127485982 [ARPC4], 100358336 [ACTR3]) (indirect effect)
ARPC5L group -> ACTB/100008822 [ACTB_G1]/100341037 [ACTB_G1]
TJP1 -> MAGI1/MAGI2 (indirect effect)
MAGI1/MAGI2 -> ACTB/100008822 [ACTB_G1]/100341037 [ACTB_G1]
CD2AP -> NPHS2 (indirect effect)
NPHS2 -> TRPC6; ACTB/100008822 [ACTB_G1]/100341037 [ACTB_G1]
NPHS1 -> CD2AP; TJP1; NCK1/NCK2; the complex of PARD3 + PARD6G/PARD6A/PARD6B + PRKCI
KIRREL3/KIRREL1 --- NPHS1; KIRREL3/KIRREL1
IL1RAPL2/IL1RAPL1 --- PTPRD
PTPRD -> MTSS2/MTSS1/127486438 [MTSS1]
IL1RAP --- PTPRD
NLGN2 group (NLGN2, NLGN3, NLGN1, 100358455 [NLGN]) --- PTPRD
CTNNB1 --- CDH1
MPZ --- MPZ
MPZ -> PMP2; PMP22; MBP
FGA/FGB/FGG --- ICAM1
ICAM1 -> PRKCA/PRKCB/PRKCG (indirect effect) via Calcium cation
ICAM1 -> RAC1 group (RHOA, RAC1, 100343368 [RHOA], 100343680 [RHOA], 100346856 [RHOA], 100348967 [RHOA], 100356250 [RHOA], 127489660 [RHOA]) (indirect effect)
ICAM1 -> MSN group (MSN, RDX, EZR, 103348079 [MSN]); ACTN1/ACTN4
RAC1 group -> PTK2; BCAR1; PXN; MYLK2 group (MYLK2, MYLK3, MYLK4, MYLK) (indirect effect)
RAC1 group -> MSN group; ACTN1/ACTN4
ACTN1/ACTN4 --- ACTB/100008822 [ACTB_G1]/100341037 [ACTB_G1]
MSN group --- ACTB/100008822 [ACTB_G1]/100341037 [ACTB_G1]
PRKCA/PRKCB/PRKCG -> MAPK14 group (MAPK14, MAPK13, MAPK12, MAPK11); MAPK10/MAPK9/MAPK8; MAPK1/MAPK3 (indirect effect)
ITGAM/ITGB2 --- ICAM1; ICAM2
ICAM2 -> MSN group; ACTN1/ACTN4
ITGAL/ITGB2 --- ICAM1; ICAM2; ICAM3
ICAM3 -> MSN group; ACTN1/ACTN4
SLITRK1/SLITRK3/SLITRK2 --- PTPRD
NECTIN3/NECTIN1/NECTIN4 --- NECTIN1
NECTIN1 -> AFDN
AFDN -> LMO7; SSX2IP; ACTN1/ACTN4; SORBS1; VCL; CDC42/100344482 [CDC42]
SSX2IP -> ACTB/100008822 [ACTB_G1]/100341037 [ACTB_G1]
LMO7 -> ACTB/100008822 [ACTB_G1]/100341037 [ACTB_G1]
ACTN1/ACTN4 -> ACTB/100008822 [ACTB_G1]/100341037 [ACTB_G1]
CDC42/100344482 [CDC42] -> IQGAP1 (indirect effect)
RAP1A/RAP1B -> IQGAP1 (indirect effect)
SORBS1 -> ACTB/100008822 [ACTB_G1]/100341037 [ACTB_G1]
VCL -> ACTB/100008822 [ACTB_G1]/100341037 [ACTB_G1]
CD96 --- NECTIN1
NECTIN3/NECTIN2 --- NECTIN2
NECTIN2 -> AFDN
TIGIT --- NECTIN2
GD1b/D-Galactosyl-N-acetyl-D-galactosaminyl-(N-acetylneuraminyl)-D-galactosyl-D-glucosylceramide/N-Acetylneuraminyl-D-galactosyl-N-acetyl-D-galactosaminyl-(N-acetylneuraminyl)-D-galactosyl-D-glucosylceramide --- MAG
MAG -> TUBA1B group; DYNLL1/DYNLL2/103351757 [DYNLL]
100338696 [CLEC4L_M] --- ICAM2; ICAM3
SLAMF1 --- SLAMF1
SLAMF1 -> SH2D1A; SH2D1B; PTPN6/PTPN11; INPP5D/103347299 [SHIP1]; CSK
SH2D1A -> FYN/LCK
FYN/LCK -> PRKCQ; INPP5D/103347299 [SHIP1] (phosphorylation)
INPP5D/103347299 [SHIP1] -> DOK1/DOK2 (indirect effect)
DOK1/DOK2 -> RASA1 (indirect effect)
SH2D1B -> FYN
FYN -> PLCG1/PLCG2 (phosphorylation)
PLCG1/PLCG2 -> Calcium cation (indirect effect)
PLCG1/PLCG2 -> MAPK1/MAPK3 (indirect effect)
CD244 --- CD48
CD48 -> SH2D1A; SH2D1B; PTPN6/PTPN11; INPP5D/103347299 [SHIP1]; CSK
CD226 --- NECTIN2
NECTIN3 group (NECTIN3, PVR, NECTIN1, NECTIN2, NECTIN4) --- NECTIN3
NECTIN3 -> AFDN
TIGIT --- NECTIN3
NECTIN1/NECTIN4 --- NECTIN4
NECTIN4 -> AFDN
CADM4 group (CADM4, CADM1, CADM2, CADM3, NECTIN1) --- CADM3
CADM3 -> CASK; MPP3/MPP7/PALS2; EPB41L3/EPB41L2/EPB41L1
MPP3/MPP7/PALS2 -> ACTB/100008822 [ACTB_G1]/100341037 [ACTB_G1] (indirect effect)
CASK -> ACTB/100008822 [ACTB_G1]/100341037 [ACTB_G1] (indirect effect)
EPB41L3/EPB41L2/EPB41L1 -> ACTB/100008822 [ACTB_G1]/100341037 [ACTB_G1] (indirect effect)
CADM1 group (CADM1, CADM2, NECTIN3, CADM3) --- CADM1
CADM1 -> CASK; MPP3/MPP7/PALS2; EPB41L3/EPB41L2/EPB41L1
CD2 --- CD48
CD48 --- CD244
CD244 -> SH2D1A; SH2D1B; PTPN6/PTPN11; INPP5D/103347299 [SHIP1]; CSK
CD84 --- CD84
CD84 -> SH2D1A; SH2D1B; PTPN6/PTPN11; INPP5D/103347299 [SHIP1]; CSK
SLAMF6 --- SLAMF6
SLAMF6 -> SH2D1A; SH2D1B; PTPN6/PTPN11; INPP5D/103347299 [SHIP1]; CSK
SLAMF7 --- SLAMF7
SLAMF7 -> SH2D1A; SH2D1B; PTPN6/PTPN11; INPP5D/103347299 [SHIP1]; CSK
CRTAM --- CADM1
PVR/NECTIN2 --- CD226
CD226 -> the complex of ITGAL/ITGB2 + FYN; GRB2
GRB2 -> LCP2
GRB2 -> PIK3R3 group (PIK3R3, PIK3R1, PIK3CA, PIK3CB, PIK3CD) (indirect effect)
PIK3R3 group -> AKT2/AKT3/AKT1 (indirect effect)
AKT2/AKT3/AKT1 -| FOXO1 (phosphorylation)
LCP2 -> VAV3/VAV1 (indirect effect)
VAV3/VAV1 -> PLCG1/PLCG2 (indirect effect)
CD80 --- CD28
CD28 -> PIK3R3 group; GRB2
PIK3R3 group -> PDPK1 (indirect effect)
PDPK1 -> AKT2/AKT3/AKT1 (indirect effect)
CD86 --- CD28
NECTIN3/PVR/NECTIN2 --- TIGIT
TIGIT -> GRB2
GRB2 -> INPP5D/103347299 [SHIP1]
INPP5D/103347299 [SHIP1] -| MAP2K1/127489461 [MAP2K1]; PIK3R3 group; TRAF6 (indirect effect)
PVR/NECTIN1 --- CD96
CD96 -> GRB2

Genes
MYLK2 (100009051): myosin light chain kinase 2 [K00907; EC 2.7.11.18]
MYLK3 (100348694): myosin light chain kinase 3 [K00907; EC 2.7.11.18]
MYLK4 (100353972): myosin light chain kinase family member 4 [K00907; EC 2.7.11.18]
MYLK (127493971): myosin light chain kinase, smooth muscle [K00907; EC 2.7.11.18]
PIK3CA (100337822): phosphatidylinositol-4,5-bisphosphate 3-kinase catalytic subunit alpha [K00922; EC 2.7.1.153]
PIK3CB (100345181): phosphatidylinositol-4,5-bisphosphate 3-kinase catalytic subunit beta [K00922; EC 2.7.1.153]
PIK3CD (100348663): phosphatidylinositol-4,5-bisphosphate 3-kinase catalytic subunit delta [K00922; EC 2.7.1.153]
PLCG1 (100349958): phospholipase [K01116; EC 3.1.4.11]
CTNNB1 (100125985): catenin beta 1 [K02105]
PIK3R3 (100345250): phosphatidylinositol 3-kinase regulatory subunit gamma [K02649]
PIK3R1 (100357841): phosphoinositide-3-kinase regulatory subunit 1 [K02649]
PRKCA (100037720): protein kinase [K02677; EC 2.7.11.13]
GSK3B (100348842): glycogen synthase kinase 3 beta [K03083; EC 2.7.11.26]
103347299: phosphatidylinositol 3 [K03084; EC 3.1.3.86]
INPP5D (103352489): inositol polyphosphate-5-phosphatase [K03084; EC 3.1.3.86]
TRAF6 (100343190): TNF receptor associated factor 6 [K03175; EC 2.3.2.27]
FGA (100353616): fibrinogen alpha chain [K03903]
FGB (100351341): fibrinogen beta chain [K03904]
FGG (100351591): fibrinogen gamma chain [K03905]
PARD3 (100345030): par-3 family cell polarity regulator [K04237]
RASA1 (100343398): RAS p21 protein activator 1 [K04352]
RAP1A (100351588): RAP1A, member of RAS oncogene family [K04353]
FGFR1 (100351861): fibroblast growth factor receptor 1 [K04362; EC 2.7.10.1]
GRB2 (100342500): growth factor receptor bound protein 2 [K04364]
MAP2K1 (100009316): mitogen-activated protein kinase kinase 1 [K04368; EC 2.7.12.2]
127489461: LOW QUALITY PROTEIN: dual specificity mitogen-activated protein kinase kinase 1-like [K04368; EC 2.7.12.2]
MAPK1 (100347345): mitogen-activated protein kinase 1 [K04371; EC 2.7.11.24]
MAPK3 (100348561): mitogen-activated protein kinase 3 [K04371; EC 2.7.11.24]
RAC1 (100339873): ras-related C3 botulinum toxin substrate 1 (rho family, small GTP binding protein Rac1) [K04392]
CDC42 (100008965): cell division cycle 42 [K04393]
100344482: cell division control protein 42 homolog [K04393]
PAK1 (100352056): p21 (RAC1) activated kinase 1 [K04409; EC 2.7.11.1]
PAK2 (100009535): p21 (RAC1) activated kinase 2 [K04410; EC 2.7.11.1]
MAPK10 (100337999): mitogen-activated protein kinase 10 [K04440; EC 2.7.11.24]
MAPK9 (100342664): mitogen-activated protein kinase 9 [K04440; EC 2.7.11.24]
MAPK8 (100346929): mitogen-activated protein kinase 8 [K04440; EC 2.7.11.24]
MAPK14 (100341695): mitogen-activated protein kinase 14 [K04441; EC 2.7.11.24]
MAPK13 (100344161): mitogen-activated protein kinase 13 [K04441; EC 2.7.11.24]
MAPK12 (100350614): mitogen-activated protein kinase 12 [K04441; EC 2.7.11.24]
MAPK11 (103346035): mitogen-activated protein kinase 11 [K04441; EC 2.7.11.24]
AKT2 (100342852): AKT serine/threonine kinase 2 [K04456; EC 2.7.11.1]
AKT3 (100353706): AKT serine/threonine kinase 3 [K04456; EC 2.7.11.1]
AKT1 (127486116): RAC-alpha serine/threonine-protein kinase isoform X1 [K04456; EC 2.7.11.1]
RHOA (100340661): ras homolog family member [K04513]
100343368: transforming protein RhoA-like [K04513]
100343680: transforming protein RhoA-like [K04513]
100346856: transforming protein RhoA-like [K04513]
100348967: transforming protein RhoA-like [K04513]
100356250: transforming protein RhoA-like [K04513]
127489660: transforming protein RhoA-like [K04513]
APP (100009546): amyloid-beta precursor protein precursor [K04520]
IL1RAP (100341281): interleukin 1 receptor accessory protein [K04723]
SCN8A (100349067): sodium channel protein type 8 subunit alpha isoform X1 [K04840]
KCNA1 (100037722): potassium voltage-gated channel subfamily A member 1 [K04874]
KCNA2 (100009479): potassium voltage-gated channel subfamily A member 2 [K04875]
KCNA4 (100328568): potassium voltage-gated channel subfamily A member 4 [K04877]
KCNA6 (100353348): potassium voltage-gated channel subfamily A member 6 [K04879]
KCNQ2 (127485776): potassium voltage-gated channel subfamily KQT member 2 isoform X1 [K04927]
KCNQ3 (100356176): potassium voltage-gated channel subfamily KQT member 3 [K04928]
TRPC6 (100347206): transient receptor potential cation channel subfamily [K04969]
KDR (100008607): kinase insert domain receptor (a type III receptor tyrosine kinase) [K05098; EC 2.7.10.1]
NTRK3 (103346142): neurotrophic receptor tyrosine kinase 3 [K05101; EC 2.7.10.1]
103346972: NT-3 growth factor receptor-like [K05101; EC 2.7.10.1]
IL1RAPL2 (100355651): X-linked interleukin-1 receptor accessory protein-like 2 [K05170]
IL1RAPL1 (100357262): interleukin-1 receptor accessory protein-like 1 [K05170]
CD80 (100009377): T-lymphocyte activation antigen CD80 precursor [K05412]
CD86 (100008999): T-lymphocyte activation antigen CD86 precursor [K05413]
MAGI2 (100350077): membrane associated guanylate kinase, WW and PDZ domain containing 2 [K05629]
MAGI1 (100339815): membrane associated guanylate kinase, WW and PDZ domain containing 1 [K05631]
CDH1 (100356548): cadherin 1 [K05689]
100008822: actin beta/gamma 1 [K05692]
ACTB (100009272): actin beta [K05692]
100341037: actin beta/gamma 1 [K05692]
PTPRF (100354193): receptor-type tyrosine-protein phosphatase F isoform X1 [K05695; EC 3.1.3.48]
PTPN6 (100348648): protein tyrosine phosphatase, non-receptor type 6 [K05697; EC 3.1.3.48]
ACTN1 (100341378): alpha-actinin-1 isoform X1 [K05699]
ACTN4 (100351066): alpha-actinin-4 isoform X1 [K05699]
VCL (100357160): vinculin [K05700]
TJP1 (100346390): tight junction protein 1 [K05701]
AFDN (100346256): afadin, adherens junction formation factor [K05702]
FYN (100339741): FYN proto-oncogene, Src family tyrosine kinase [K05703; EC 2.7.10.2]
SRC (100341599): SRC proto-oncogene, non-receptor tyrosine kinase [K05704; EC 2.7.10.2]
ITGAL (100356927): integrin subunit alpha L [K05718]
ITGB1 (100008898): integrin subunit beta 1 [K05719]
PTK2 (100347455): protein tyrosine kinase 2 [K05725; EC 2.7.10.2]
BCAR1 (100350323): BCAR1, Cas family scaffolding protein [K05726]
CSK (103346354): tyrosine-protein kinase CSK isoform X1 [K05728; EC 2.7.10.4]
VAV3 (100341627): vav guanine nucleotide exchange factor 3 [K05730]
VAV1 (100348718): vav guanine nucleotide exchange factor 1 [K05730]
PAK3 (100347273): p21 (RAC1) activated kinase 3 [K05733; EC 2.7.11.1]
PAK4 (100341934): p21 (RAC1) activated kinase 4 [K05734; EC 2.7.11.1]
PAK6 (100348921): p21 (RAC1) activated kinase 6 [K05735; EC 2.7.11.1]
PAK5 (100340742): p21 (RAC1) activated kinase 5 [K05736; EC 2.7.11.1]
GIT1 (100347771): ARF GTPase-activating protein GIT1 isoform X1 [K05737]
ARPC5L (100344359): actin-related protein 2/3 complex subunit 5-like protein [K05754]
ARPC5 (103346289): actin-related protein 2/3 complex subunit 5 [K05754]
ARPC4 (103345506): actin-related protein 2/3 complex subunit 4 [K05755]
127485982: actin-related protein 2/3 complex subunit 4 [K05755]
ARPC3 (100357607): actin-related protein 2/3 complex subunit 3 [K05756]
ARPC1B (100346759): actin-related protein 2/3 complex subunit 1B [K05757]
ARPC1A (100347020): actin-related protein 2/3 complex subunit 1A [K05757]
ARPC2 (100349913): actin-related protein 2/3 complex subunit 2 [K05758]
PXN (100353305): paxillin [K05760]
RDX (100341234): radixin [K05762]
MSN (100338273): moesin [K05763]
103348079: moesin [K05763]
LYN (100340056): LYN proto-oncogene, Src family tyrosine kinase [K05854; EC 2.7.10.2]
LCK (100349102): LCK proto-oncogene, Src family tyrosine kinase [K05856; EC 2.7.10.2]
PLCG2 (100340139): phospholipase [K05859; EC 3.1.4.11]
PRKCI (100348584): protein kinase [K06069; EC 2.7.11.13]
NECTIN1 (100341399): nectin-1 [K06081]
LMO7 (100343307): LIM domain only protein 7 isoform X12 [K06084]
SSX2IP (100341443): synovial sarcoma, X breakpoint 2 interacting protein [K06085]
SORBS1 (100353957): sorbin and SH3 domain-containing protein 1 isoform X1 [K06086]
F11R (100340669): junctional adhesion molecule A [K06089]
PARD6G (100349557): par-6 family cell polarity regulator gamma [K06093]
PARD6A (100350899): par-6 family cell polarity regulator alpha [K06093]
PARD6B (100353321): par-6 family cell polarity regulator beta [K06093]
MPDZ (100341484): multiple PDZ domain protein [K06095]
TJP2 (100356517): tight junction protein 2 [K06098]
CASK (100350108): peripheral plasma membrane protein CASK isoform X10 [K06103; EC 2.7.11.1]
SPTAN1 (100350866): spectrin alpha, non-erythrocytic (fodrin) [K06114]
SPTBN1 (100338720): spectrin beta, non-erythrocytic 1/4/5 [K06115]
SPTBN5 (100341289): spectrin beta, non-erythrocytic 1/4/5 [K06115]
SPTBN4 (100342347): spectrin beta, non-erythrocytic 1/4/5 [K06115]
PDPK1 (100347954): 3-phosphoinositide dependent protein kinase 1 [K06276; EC 2.7.11.1]
CD2 (100348754): CD2 molecule [K06449]
ITGAM (100351865): integrin alpha-M [K06461]
100351616: integrin alpha-X isoform X1 [K06462]
ITGB2 (100339049): integrin subunit beta 2 [K06464]
CD28 (100008998): T-cell-specific surface glycoprotein CD28 precursor [K06470]
CD48 (100350758): CD48 antigen [K06479]
ITGA4 (100346103): integrin subunit alpha 4 [K06483]
ITGA5 (100009172): integrin subunit alpha 5 [K06484]
ICAM3 (100344873): intercellular adhesion molecule 3 isoform X3 [K06486]
ICAM1 (100345640): intercellular adhesion molecule 1 [K06490]
NCAM1 (100348118): neural cell adhesion molecule 1 isoform X4 [K06491]
NCAM2 (100353943): neural cell adhesion molecule 2 isoform X1 [K06491]
ITGB3 (100008735): integrin subunit beta 3 [K06493]
CD84 (100343731): SLAM family member 5 [K06511]
CD96 (100350670): T-cell surface protein tactile isoform X1 [K06517]
ICAM2 (100356584): intercellular adhesion molecule 2 isoform X1 [K06523]
NECTIN2 (100357545): nectin-2 isoform X1 [K06531]
SLAMF1 (100351513): signaling lymphocytic activation molecule [K06536]
PVR (100328928): poliovirus receptor precursor [K06539]
L1CAM (100328746): neural cell adhesion molecule L1 precursor [K06550]
100338696: CD209 antigen-like protein 2 isoform X1 [K06563]
CD226 (100343396): CD226 antigen [K06567]
CD244 (100342715): natural killer cell receptor 2B4 isoform X1 [K06582]
NECTIN3 (100350924): nectin-3 isoform X1 [K06592]
NECTIN4 (100348580): poliovirus receptor-related 4 [K06593]
ABL1 (100345909): ABL proto-oncogene 1, non-receptor tyrosine kinase [K06619; EC 2.7.10.2]
NRP1 (100345279): neuropilin-1 isoform X1 [K06724]
SLAMF7 (103350029): SLAM family member 7 [K06733]
JAM2 (100357246): junctional adhesion molecule B isoform X1 [K06735]
CDH2 (100344571): cadherin-2 [K06736]
ROBO1 (100344245): roundabout guidance receptor 1 [K06753]
ROBO2 (100345257): roundabout guidance receptor 2 [K06754]
ROBO3 (100342258): roundabout guidance receptor 3 [K06755]
NRCAM (103348701): neuronal cell adhesion molecule [K06756]
NFASC (100351027): neurofascin [K06757]
CNTN1 (100342120): contactin-1 isoform X1 [K06759]
CNTN2 (100357508): contactin-2 isoform X1 [K06760]
DCC (100344825): DCC netrin 1 receptor [K06765]
MPZ (100339400): myelin protein zero [K06770]
MAG (103345436): myelin associated glycoprotein [K06771]
PTPRD (100354082): receptor-type tyrosine-protein phosphatase delta isoform X18 [K06777; EC 3.1.3.48]
CADM3 (100350338): cell adhesion molecule 3 [K06780]
CADM1 (100354915): cell adhesion molecule 1 [K06781]
CADM2 (100340168): cell adhesion molecule 2 [K06782]
CADM4 (100351370): cell adhesion molecule 4 [K06783]
ROBO4 (100342004): roundabout, axon guidance receptor 4 [K06784]
JAM3 (100346498): junctional adhesion molecule 3 [K06785]
IGSF5 (103346180): junctional adhesion molecule 4 [K06786]
ESAM (100347630): endothelial cell adhesion molecule [K06787]
CXADR (100302411): coxsackievirus and adenovirus receptor precursor [K06788]
CLMP (100359012): adipocyte-specific adhesion molecule [K06789]
NRP2 (100353265): neuropilin-2 isoform X1 [K06819]
PLXNA3 (100328763): plexin A3 [K06820]
PLXNA2 (100343414): plexin A2 [K06820]
PLXNA4 (100346790): plexin A4 [K06820]
PLXNA1 (100358783): plexin A1 [K06820]
SLIT1 (100350940): slit guidance ligand 1 [K06838]
SLIT2 (100348211): slit guidance ligand 2 [K06839]
NTN1 (100340273): netrin 1 [K06843]
SLIT3 (100338309): slit guidance ligand 3 [K06850]
FOXO1 (100358471): forkhead box O1 [K07201]
PTPN11 (100339517): protein tyrosine phosphatase, non-receptor type 11 [K07293; EC 3.1.3.48]
LCP2 (100339465): lymphocyte cytosolic protein 2 [K07361]
NCK1 (100358703): NCK adaptor protein 1 [K07365]
TUBA1B (100009327): tubulin alpha-1B chain [K07374]
TUBA1A (100340483): tubulin alpha-1A chain [K07374]
100340939: tubulin alpha [K07374]
100346652: tubulin alpha-1C chain-like [K07374]
100348075: tubulin alpha-1B chain-like [K07374]
TUBA3E (100349209): tubulin alpha-3 chain [K07374]
100350027: tubulin alpha-3 chain [K07374]
100350046: tubulin alpha-3 chain [K07374]
100350967: tubulin alpha-3 chain [K07374]
TUBAL3 (100353478): tubulin alpha like 3 [K07374]
TUBA4A (100354352): tubulin alpha 4a [K07374]
TUBA8 (100355248): tubulin alpha 8 [K07374]
100357567: tubulin alpha-1C chain [K07374]
TUBB3 (100341581): tubulin beta-3 chain [K07375]
TUBB1 (100347858): tubulin beta 1 class VI [K07375]
TUBB4A (100348290): tubulin beta 4A class IVa [K07375]
TUBB2A (100349792): tubulin beta-2A chain [K07375]
TUBB2B (100350045): tubulin beta-2B chain [K07375]
TUBB6 (100350252): tubulin beta 6 class V [K07375]
TUBB (100358689): tubulin beta class I [K07375]
TUBB4B (127488679): tubulin beta [K07375]
NLGN2 (100345107): neuroligin-2 [K07378]
NLGN3 (100351355): neuroligin-3 isoform X1 [K07378]
NLGN1 (100357080): neuroligin-1 isoform X6 [K07378]
100358455: neuroligin-4, X-linked isoform X1 [K07378]
CNTNAP1 (100351604): contactin-associated protein 1 isoform X1 [K07379]
CNTNAP2 (100354524): contactin-associated protein-like 2 [K07380]
UNC5B (100338427): unc-5 netrin receptor B [K07521]
UNC5D (100339802): unc-5 netrin receptor D [K07521]
UNC5A (100340738): unc-5 netrin receptor A [K07521]
UNC5C (100351024): unc-5 netrin receptor C [K07521]
LRRC4C (100344455): netrin-G1 ligand [K07523]
SRGAP2 (100345703): SLIT-ROBO Rho GTPase activating protein 2 [K07526]
SRGAP1 (100357985): SLIT-ROBO Rho GTPase activating protein 1 [K07526]
103345512: SLIT-ROBO Rho GTPase-activating protein 3 [K07526]
SRGAP3 (103352092): SLIT-ROBO Rho GTPase-activating protein 3 [K07526]
RAP1B (100339891): RAP1B, member of RAS oncogene family [K07836]
ARF6 (100345872): ADP ribosylation factor 6 [K07941]
SH2D1B (103350022): SH2 domain-containing protein 1B isoform X2 [K07989]
SH2D1A (100342998): SH2 domain-containing protein 1A [K07990]
EZR (100008846): ezrin [K08007]
RAPGEF2 (100346752): Rap guanine nucleotide exchange factor 2 [K08018]
RAPGEF6 (100358155): Rap guanine nucleotide exchange factor 6 [K08020]
PTPRZ1 (100341519): receptor-type tyrosine-protein phosphatase zeta isoform X1 [K08114; EC 3.1.3.48]
TRIO (100342045): triple functional domain protein isoform X1 [K08810; EC 2.7.11.1]
ANK2 (100354205): ankyrin-2 [K09255]
ANK3 (100353296): ankyrin-3 [K09259]
MYH9 (100009001): myosin heavy chain 9 [K10352]
MYH10 (100009002): myosin heavy chain 10 [K10352]
MYH11 (100009145): myosin-11 [K10352]
DYNLL1 (100008650): dynein light chain 1, cytoplasmic [K10418]
DYNLL2 (100341461): dynein light chain 2, cytoplasmic [K10418]
103351757: dynein light chain 1, cytoplasmic [K10418]
MAP2 (100339229): microtubule-associated protein 2 [K10430]
MYL6 (100349824): myosin light polypeptide 6 [K12751]
100355039: myosin light polypeptide 6-like [K12751]
103348296: myosin light chain 6B [K12751]
108176653: myosin light chain 6 [K12751]
MYL6B (127487399): myosin light chain 6 [K12751]
MYL9 (100343384): myosin light chain 9 [K12755]
100345591: myosin regulatory light chain 12B [K12757]
100346112: myosin regulatory light polypeptide 9 [K12757]
CD2AP (100341696): CD2-associated protein isoform X1 [K13738]
DOK1 (103347650): docking protein 1 [K14752]
RIMS1 (100345340): regulating synaptic membrane exocytosis protein 1 isoform X1 [K15291]
ERC1 (100350081): ELKS/RAB6-interacting/CAST family member 1 [K16072]
TIGIT (100343230): T-cell immunoreceptor with Ig and ITIM domains [K16350]
LRFN4 (127486717): leucine-rich repeat and fibronectin type-III domain-containing protein 4 [K16357]
LRFN5 (100349270): leucine-rich repeat and fibronectin type-III domain-containing protein 5 [K16358]
CRTAM (100354659): cytotoxic and regulatory T-cell molecule [K16361]
GLDN (100347518): gliomedin [K16364]
IQGAP1 (100344867): IQ motif containing GTPase activating protein 1 [K16848]
SLAMF6 (100343984): SLAM family member 6 isoform X1 [K16852]
ACTR2 (100339213): actin-related protein 2 [K17260]
MBP (100344447): myelin basic protein [K17269]
PRKCQ (103350889): protein kinase [K18052; EC 2.7.11.13]
NPHS2 (100348907): NPHS2, podocin [K18268]
ACTR3 (100008790): actin-related protein 3 isoform X2 [K18584]
ACTR3B (100343474): actin-related protein 3B isoform X2 [K18584]
100358336: actin-related protein 3 [K18584]
PMP22 (100346563): peripheral myelin protein 22 [K19289]
PRKCB (100037719): protein kinase [K19662; EC 2.7.11.13]
PRKCG (100009102): protein kinase [K19663; EC 2.7.11.13]
NCK2 (100353755): NCK adaptor protein 2 [K19862]
MTSS2 (100347563): protein MTSS 2 isoform X1 [K20128]
MTSS1 (100355361): protein MTSS 1 isoform X3 [K20128]
127486438: protein MTSS 1-like isoform X1 [K20128]
DOK2 (103345487): docking protein 2 isoform X1 [K20234]
GRIP1 (100347479): glutamate receptor-interacting protein 1 isoform X4 [K20251]
GRIP2 (100358784): glutamate receptor-interacting protein 2 isoform X1 [K20251]
100345900: caskin-2 [K21952]
CASKIN2 (127486058): LOW QUALITY PROTEIN: caskin-2-like [K21952]
CASKIN1 (127488195): caskin-1 [K21952]
127488859: caskin-1-like [K21952]
WASL (100347053): actin nucleation-promoting factor WASL isoform X1 [K23612]
SPTBN2 (100355265): spectrin beta, non-erythrocytic 2 [K23932]
EPB41L3 (100340836): band 4.1-like protein 3 isoform X28 [K23961]
EPB41L2 (100342385): band 4.1-like protein 2 isoform X6 [K23961]
EPB41L1 (100354933): band 4.1-like protein 1 isoform X7 [K23961]
MPP3 (100357004): MAGUK p55 subfamily member 3 isoform X2 [K24049]
MPP7 (100357851): MAGUK p55 subfamily member 7 isoform X1 [K24049]
NPHS1 (100354996): nephrin [K24496]
PMP2 (100009045): myelin P2 protein [K24977]
SLITRK1 (100347903): SLIT and NTRK-like protein 1 [K25832]
SLITRK2 (100355155): SLIT and NTRK-like protein 2 [K25833]
SLITRK3 (100338251): SLIT and NTRK-like protein 3 [K25834]
SLITRK4 (100351611): SLIT and NTRK-like protein 4 [K25835]
SLITRK5 (100349148): SLIT and NTRK-like protein 5 [K25836]
SLITRK6 (100352666): SLIT and NTRK-like protein 6 [K25837]
KIRREL3 (100337948): kin of IRRE-like protein 3 isoform X1 [K25874]
KIRREL1 (100356636): kin of IRRE-like protein 1 isoform X1 [K25874]
PPFIA2 (100337971): liprin-alpha-2 isoform X1 [K26226]
PPFIA1 (100338538): liprin-alpha-1 [K26226]
PPFIA4 (100339413): liprin-alpha-4 isoform X1 [K26226]
PPFIA3 (127485600): liprin-alpha-3 isoform X1 [K26226]
JAML (100355662): junctional adhesion molecule-like [K28137]
PALS2 (100339734): protein PALS2 isoform X2 [K28619]
